# Pyruvate metabolism - Euwallacea fornicatus (polyphagous shot-hole borer)
KEGG pathway efor00620
Organism: Euwallacea fornicatus (polyphagous shot-hole borer) (Eukaryotes > Animals > Insects > Coleoptera)
The steps and any description are KEGG's general ones. This genome's genes are matched to them by orthology.
Only part of this genome's gene assignments is listed here.
Class: Metabolism > Carbohydrate metabolism

## Pyruvate oxidation, pyruvate => acetyl-CoA (module M00307, complete in this genome)
Step 1: Pyruvate + Thiamin diphosphate => 2-(alpha-Hydroxyethyl)thiamine diphosphate. Pyruvate + Thiamin diphosphate <=> 2-(alpha-Hydroxyethyl)thiamine diphosphate + CO2 (R00014, EC 1.2.4.1). Catalysed by pyruvate dehydrogenase E1 component subunit alpha: 136346099; pyruvate dehydrogenase E1 component subunit beta: Pdhb (136345690).
Step 2: 2-(alpha-Hydroxyethyl)thiamine diphosphate + Enzyme N6-(lipoyl)lysine <=> [Dihydrolipoyllysine-residue acetyltransferase] S-acetyldihydrolipoyllysine + Thiamin diphosphate (R03270, EC 1.2.4.1). Catalysed by pyruvate dehydrogenase E1 component subunit alpha: 136346099; pyruvate dehydrogenase E1 component subunit beta: Pdhb.
Step 3: [Dihydrolipoyllysine-residue acetyltransferase] S-acetyldihydrolipoyllysine <=> Acetyl-CoA + Enzyme N6-(dihydrolipoyl)lysine. Acetyl-CoA + Enzyme N6-(dihydrolipoyl)lysine <=> CoA + [Dihydrolipoyllysine-residue acetyltransferase] S-acetyldihydrolipoyllysine (R02569, EC 2.3.1.12). Catalysed by pyruvate dehydrogenase E2 component (dihydrolipoyllysine-residue acetyltransferase): muc (136340226).
* Alternative to steps 1-3: Pyruvate => Acetyl-CoA. Pyruvate + CoA + NAD+ <=> Acetyl-CoA + CO2 + NADH + H+ (R00209, EC 1.2.1.104). Catalysed by pyruvate dehydrogenase E1 component subunit alpha: 136346099; pyruvate dehydrogenase E1 component subunit beta: Pdhb; dihydrolipoyl dehydrogenase: 136347260; pyruvate dehydrogenase E2 component (dihydrolipoyllysine-residue acetyltransferase): muc.
Step 4: Enzyme N6-(dihydrolipoyl)lysine <=> Enzyme N6-(lipoyl)lysine. Enzyme N6-(dihydrolipoyl)lysine + NAD+ <=> Enzyme N6-(lipoyl)lysine + NADH + H+ (R07618, EC 1.8.1.4). Catalysed by dihydrolipoyl dehydrogenase: 136347260.

## Further reactions
* (S)-Malate <=> Pyruvate + CO2. (S)-Malate + NADP+ <=> Pyruvate + CO2 + NADPH + H+ (R00216, EC 1.1.1.40). Catalysed by malate dehydrogenase (oxaloacetate-decarboxylating)(NADP+): Men-b (136345484), 136346042.
* Oxaloacetate <=> (S)-Malate. (S)-Malate + NAD+ <=> Oxaloacetate + NADH + H+ (R00342, EC 1.1.1.37). Catalysed by malate dehydrogenase: Mdh1 (136347844); malate dehydrogenase: Mdh2 (136345020).
* Phosphoenolpyruvate => Pyruvate. ATP + Pyruvate <=> ADP + Phosphoenolpyruvate (R00200, EC 2.7.1.40). Catalysed by pyruvate kinase: 136345375.
* Acetyl phosphate => Acetate. Acetyl phosphate + H2O <=> Acetate + Orthophosphate (R00317, EC 3.6.1.7). Catalysed by acylphosphatase: 136348586.
* Acetate <=> Acetyl adenylate. ATP + Acetate <=> Diphosphate + Acetyl adenylate (R00316, EC 6.2.1.1). Catalysed by acetyl-CoA synthetase: AcCoAS (136339505).
* Acetyl adenylate <=> Acetyl-CoA. Acetyl adenylate + CoA <=> AMP + Acetyl-CoA (R00236, EC 6.2.1.1). Catalysed by acetyl-CoA synthetase: AcCoAS.
* Acetyl-CoA => Acetoacetyl-CoA. 2 Acetyl-CoA <=> CoA + Acetoacetyl-CoA (R00238, EC 2.3.1.9). Catalysed by acetyl-CoA C-acetyltransferase: Acat1 (136348893), Acat2 (136350527).
* Pyruvate => Oxaloacetate. ATP + Pyruvate + HCO3- <=> ADP + Orthophosphate + Oxaloacetate (R00344, EC 6.4.1.1). Catalysed by pyruvate carboxylase: PCB (136343800).
* Acetyl-CoA => Malonyl-CoA. ATP + Acetyl-CoA + HCO3- <=> ADP + Orthophosphate + Malonyl-CoA (R00742, EC 6.4.1.2). Catalysed by acetyl-CoA carboxylase / biotin carboxylase 1: ACC (136344871).
* Phosphoenolpyruvate => Pyruvate. Nucleoside triphosphate + Pyruvate <=> NDP + Phosphoenolpyruvate (R02320, EC 2.7.1.40). Catalysed by pyruvate kinase: 136345375.
* Oxaloacetate <=> Phosphoenolpyruvate. GTP + Oxaloacetate <=> GDP + Phosphoenolpyruvate + CO2 (R00431, EC 4.1.1.32). Catalysed by phosphoenolpyruvate carboxykinase (GTP): 136344807.
* Oxaloacetate <=> Phosphoenolpyruvate. ITP + Oxaloacetate <=> IDP + Phosphoenolpyruvate + CO2 (R00726, EC 4.1.1.32). Catalysed by phosphoenolpyruvate carboxykinase (GTP): 136344807.
* (S)-Malate <=> Fumarate. (S)-Malate <=> Fumarate + H2O (R01082, EC 4.2.1.2). Catalysed by fumarate hydratase, class II: 136339336.
* (S)-Lactate <=> Pyruvate. (S)-Lactate + NAD+ <=> Pyruvate + NADH + H+ (R00703, EC 1.1.1.27). Catalysed by L-lactate dehydrogenase: Ldh (136341225).
* Acetaldehyde <=> Acetate. Acetaldehyde + NAD+ + H2O <=> Acetate + NADH + H+ (R00710, EC 1.2.1.3). Catalysed by aldehyde dehydrogenase (NAD+): 136340157, 136345266; aldehyde dehydrogenase family 7 member A1: Aldh7A1 (136349048).
* Ethanol <=> Acetaldehyde. Ethanol + NAD+ <=> Acetaldehyde + NADH + H+ (R00754, EC 1.1.1.1). Catalysed by S-(hydroxymethyl)glutathione dehydrogenase / alcohol dehydrogenase: Fdh (136345350).
* (R)-S-Lactoylglutathione => (R)-Lactate. (R)-S-Lactoylglutathione + H2O <=> Glutathione + (R)-Lactate (R01736, EC 3.1.2.6). Catalysed by hydroxyacylglutathione hydrolase: tzn (136347170).
* (R)-S-Lactoylglutathione <=> Methylglyoxal. (R)-S-Lactoylglutathione <=> Glutathione + Methylglyoxal (R02530, EC 4.4.1.5). Catalysed by lactoylglutathione lyase: Glo1 (136346601).

## Modules complete in this genome
* Pyruvate oxidation, pyruvate => acetyl-CoA (M00307)
